NAD(+) biosynthesis in Spirobacillus cienkowskii

Class: Cofactor biosynthesis. Proteins placed by automatic annotation (unreviewed entries).

Sub-pathway: NAD(+) from deamido-NAD(+) (L-Gln route)
Step 1 of 1: NAD(+) synthase (glutamine-hydrolyzing) (EC 6.3.5.1). Genes: nadE (DCC88_04685, A0A369KPI4)
  deamido-NAD(+) + L-glutamine + ATP + H2O = L-glutamate + AMP + diphosphate + NAD(+) + H(+) [RHEA:24384]

Sub-pathway: iminoaspartate from L-aspartate (oxidase route)
Step 1 of 1: L-aspartate oxidase (EC 1.4.3.16). Genes: DCC88_08935 (A0A369KVD0)
  L-aspartate + O2 = iminosuccinate + H2O2 [RHEA:25876]

Sub-pathway: nicotinate D-ribonucleotide from nicotinate
Step 1 of 1: nicotinate phosphoribosyltransferase (EC 6.3.4.21). Genes: DCC88_00885 (A0A369KRB0)
  5-phospho-alpha-D-ribose 1-diphosphate + nicotinate + ATP + H2O = nicotinate beta-D-ribonucleotide + ADP + phosphate + diphosphate [RHEA:36163]

Sub-pathway: quinolinate from iminoaspartate
Step 1 of 1: quinolinate synthase (EC 2.5.1.72). Genes: nadA (DCC88_07820, A0A369KR56)
  iminosuccinate + dihydroxyacetone phosphate = quinolinate + phosphate + 2 H2O + H(+) [RHEA:25888]

Not placed at a step:
Other members. Genes: nadC (DCC88_02340, A0A369KWA6)
